Minicystis-rosea (paromita98/RECONSTRUCTION-OF-GENOME-SCALE-METABOLIC-MODEL): oleate beta-oxidation
Organism: Minicystis rosea
113 reactions and 18 genes.

- CoA + 3-Oxoadipyl-CoA => Acetyl-CoA + Succinyl-CoA in the cytosol. Succinyl-CoA:acetyl-CoA C-acyltransferase (EC 2.3.1.16), encoded by NZ_CP016211_1_11582027_11580759 or NZ_CP016211_1_11746263_11747450. KEGG R00829; MetaNetX MNXR94967.
- 2 Acetyl-CoA <=> CoA + Acetoacetyl-CoA in the cytosol. Acetyl-CoA:acetyl-CoA C-acetyltransferase (EC 2.3.1.16, 2.3.1.9), encoded by NZ_CP016211_1_11582027_11580825 or NZ_CP016211_1_11746248_11747453 or NZ_CP016211_1_11976313_11975165 or NZ_CP016211_1_12117659_12118888 or NZ_CP016211_1_13986125_13987357 or NZ_CP016211_1_3589610_3588408 or NZ_CP016211_1_3790429_3789248. KEGG R00238; MetaNetX MNXR95194.
- NAD + (S)-3-Hydroxybutyryl-CoA <=> H+ + NADH + Acetoacetyl-CoA in the cytosol. (S)-3-Hydroxybutanoyl-CoA:NAD+ oxidoreductase (EC 1.1.1.35), encoded by NZ_CP016211_1_11580693_11578555 or NZ_CP016211_1_3588381_3586222. KEGG R01975; MetaNetX MNXR100541.
- Acetyl-CoA + Propionyl-CoA <=> CoA + 2-Methylacetoacetyl-CoA in the cytosol. acetyl-CoA:propanoyl-CoA 2-C-acetyltransferase (EC 2.3.1.16), encoded by NZ_CP016211_1_11582027_11580759 or NZ_CP016211_1_11746263_11747450. KEGG R00927; MetaNetX MNXR95195.
- Acetyl-CoA + Butyryl-CoA <=> CoA + 3-Oxohexanoyl-CoA in the cytosol. butanoyl-CoA:acetyl-CoA C-butanoyltransferase (EC 2.3.1.16, 2.3.1.9), encoded by NZ_CP016211_1_11582027_11580759 or NZ_CP016211_1_11746263_11747450. KEGG R01177; MetaNetX MNXR95196.
- NAD + (S)-Hydroxyhexanoyl-CoA <=> H+ + NADH + 3-Oxohexanoyl-CoA in the cytosol. (S)-Hydroxyhexanoyl-CoA:NAD+ oxidoreductase (EC 1.1.1.35), encoded by NZ_CP016211_1_11580693_11578555 or NZ_CP016211_1_3588381_3586222. KEGG R04748; MetaNetX MNXR100543.
- Acetyl-CoA + Octanoyl-CoA <=> CoA + 3-Oxodecanoyl-CoA in the cytosol. Octanoyl-CoA:acetyl-CoA C-acyltransferase (EC 2.3.1.16), encoded by NZ_CP016211_1_11582027_11580759 or NZ_CP016211_1_11746263_11747450. KEGG R03778; MetaNetX MNXR95198.
- NAD + (S)-Hydroxydecanoyl-CoA <=> H+ + NADH + 3-Oxodecanoyl-CoA in the cytosol. (S)-Hydroxydecanoyl-CoA:NAD+ oxidoreductase (EC 1.1.1.35), encoded by NZ_CP016211_1_11580693_11578555 or NZ_CP016211_1_3588381_3586222. KEGG R04743; MetaNetX MNXR100545.
- Acetyl-CoA + Myristoyl-CoA <=> CoA + 3-Oxopalmitoyl-CoA in the cytosol. myristoyl-CoA:acetylCoA C-myristoyltransferase (EC 2.3.1.16), encoded by NZ_CP016211_1_11582027_11580759 or NZ_CP016211_1_11746263_11747450. KEGG R03991; MetaNetX MNXR95203.
- NAD + (S)-3-Hydroxyhexadecanoyl-CoA <=> H+ + NADH + 3-Oxopalmitoyl-CoA in the cytosol. (S)-3-Hydroxyhexadecanoyl-CoA:NAD+ oxidoreductase (EC 1.1.1.35), encoded by NZ_CP016211_1_11580693_11578555 or NZ_CP016211_1_3588381_3586222. KEGG R04737; MetaNetX MNXR100548.
- Acetyl-CoA + Decanoyl-CoA <=> CoA + 3-Oxododecanoyl-CoA in the cytosol. Decanoyl-CoA:acetyl-CoA C-acyltransferase (EC 2.3.1.16), encoded by NZ_CP016211_1_11582027_11580759 or NZ_CP016211_1_11746263_11747450. KEGG R04742; MetaNetX MNXR95200.
- NAD + (S)-3-Hydroxydodecanoyl-CoA <=> H+ + NADH + 3-Oxododecanoyl-CoA in the cytosol. (S)-3-Hydroxydodecanoyl-CoA:NAD+ oxidoreductase (EC 1.1.1.35), encoded by NZ_CP016211_1_11580693_11578555 or NZ_CP016211_1_3588381_3586222. KEGG R04741; MetaNetX MNXR100546.
- Acetyl-CoA + Hexanoyl-CoA <=> CoA + 3-Oxooctanoyl-CoA in the cytosol. Hexanoyl-CoA:acetyl-CoA C-acyltransferase (EC 2.3.1.16), encoded by NZ_CP016211_1_11582027_11580759 or NZ_CP016211_1_11746263_11747450. KEGG R04747; MetaNetX MNXR109092.
- NAD + (S)-Hydroxyoctanoyl-CoA <=> H+ + NADH + 3-Oxooctanoyl-CoA in the cytosol. (S)-Hydroxyoctanoyl-CoA:NAD+ oxidoreductase (EC 1.1.1.35), encoded by NZ_CP016211_1_11580693_11578555 or NZ_CP016211_1_3588381_3586222. KEGG R04745; MetaNetX MNXR100544.
- CoA + Benzoyl acetyl-CoA <=> H+ + Acetyl-CoA + Benzoyl-CoA in the cytosol. rxn03796 (EC 2.3.1.16), encoded by NZ_CP016211_1_11582027_11580759 or NZ_CP016211_1_11746263_11747450. KEGG R05506; MetaNetX MNXR109642.
- Acetyl-CoA + Acyl-CoA <=> CoA + 3-Oxoacyl-CoA in the cytosol. Acyl-CoA:acetyl-CoA C-acyltransferase (EC 2.3.1.16), encoded by NZ_CP016211_1_11582027_11580759 or NZ_CP016211_1_11746263_11747450. KEGG R00391; MetaNetX MNXR100928.
- NAD + (S)-3-Hydroxyacyl-CoA <=> H+ + NADH + 3-Oxoacyl-CoA in the cytosol. (3S)-3-Hydroxyacyl-CoA:NAD+ oxidoreductase (EC 1.1.1.35), encoded by NZ_CP016211_1_11580693_11578555 or NZ_CP016211_1_3588381_3586222. KEGG R01778; MetaNetX MNXR100551.
- Acetyl-CoA + Lauroyl-CoA <=> CoA + 3-Oxotetradecanoyl-CoA in the cytosol. Lauroyl-CoA:acetyl-CoA C-acyltransferase (EC 2.3.1.16), encoded by NZ_CP016211_1_11582027_11580759 or NZ_CP016211_1_11746263_11747450. KEGG R03858; MetaNetX MNXR95201.
- H+ + NADH + 3-Oxotetradecanoyl-CoA => NAD + (S)-3-Hydroxytetradecanoyl-CoA in the cytosol. (S)-3-Hydroxytetradecanoyl-CoA:NAD+ oxidoreductase (EC 1.1.1.35), encoded by NZ_CP016211_1_11580693_11578555 or NZ_CP016211_1_3588381_3586222. KEGG R04739; MetaNetX MNXR100547.
- (S)-3-Hydroxytetradecanoyl-CoA <=> H2O + (2E)-Tetradecenoyl-CoA in the cytosol. (S)-3-Hydroxytetradecanoyl-CoA hydro-lyase (EC 4.2.1.74), encoded by NZ_CP016211_1_11580693_11578555 or NZ_CP016211_1_3588339_3586228. KEGG R04740; MetaNetX MNXR97891.
- H+ + FAD + Myristoyl-CoA <=> FADH2 + (2E)-Tetradecenoyl-CoA in the cytosol. Tetradecanoyl-CoA:(acceptor) 2,3-oxidoreductase (EC 1.3.8.8), encoded by NZ_CP016211_1_11439635_11440999 or NZ_CP016211_1_2765783_2763960. KEGG R03990; MetaNetX MNXR95300.
- Acetyl-CoA + OPC6-CoA <=> CoA + 3-Oxo-OPC8-CoA in the cytosol. rxn07681 (EC 2.3.1.16), encoded by NZ_CP016211_1_11582027_11580759 or NZ_CP016211_1_11746263_11747450. KEGG R07891; MetaNetX MNXR111474.
- NAD + 3-Hydroxy-OPC8-CoA <=> H+ + NADH + 3-Oxo-OPC8-CoA in the cytosol. rxn07680 (EC 1.1.1.35), encoded by NZ_CP016211_1_11580693_11578555 or NZ_CP016211_1_3588381_3586222. KEGG R07890; MetaNetX MNXR111473.
- Acetyl-CoA + OPC4-CoA <=> CoA + 3-Oxo-OPC6-CoA in the cytosol. rxn07685 (EC 2.3.1.16), encoded by NZ_CP016211_1_11582027_11580759 or NZ_CP016211_1_11746263_11747450. KEGG R07895; MetaNetX MNXR111478.
- NAD + 3-Hydroxy-OPC6-CoA <=> H+ + NADH + 3-Oxo-OPC6-CoA in the cytosol. rxn07684 (EC 1.1.1.35), encoded by NZ_CP016211_1_11580693_11578555 or NZ_CP016211_1_3588381_3586222. KEGG R07894; MetaNetX MNXR111477.
- Acetyl-CoA + (+)-7-Isojasmonic acid CoA <=> CoA + 3-Oxo-OPC4-CoA in the cytosol. rxn07689 (EC 2.3.1.16), encoded by NZ_CP016211_1_11582027_11580759 or NZ_CP016211_1_11746263_11747450. KEGG R07899; MetaNetX MNXR111482.
- NAD + 3-Hydroxy-OPC4-CoA <=> H+ + NADH + 3-Oxo-OPC4-CoA in the cytosol. rxn07688 (EC 1.1.1.35), encoded by NZ_CP016211_1_11580693_11578555 or NZ_CP016211_1_3588381_3586222. KEGG R07898; MetaNetX MNXR111481.
- Acetyl-CoA + (4Z,7Z,10Z,13Z,16Z,19Z)-Docosahexaenoyl-CoA <=> CoA + (6Z,9Z,12Z,15Z,18Z,21Z)-3-Oxotetracosahexa-6,9,12,15,18,21-enoyl-CoA in the cytosol. rxn07727 (EC 2.3.1.16), encoded by NZ_CP016211_1_11582027_11580759 or NZ_CP016211_1_11746263_11747450. KEGG R07937; MetaNetX MNXR111520.
- NAD + (6Z,9Z,12Z,15Z,18Z,21Z)-3-Hydroxytetracosahexa-6,9,12,15,18,21- enoyl-CoA <=> H+ + NADH + (6Z,9Z,12Z,15Z,18Z,21Z)-3-Oxotetracosahexa-6,9,12,15,18,21-enoyl-CoA in the cytosol. rxn07726 (EC 1.1.1.35, 1.1.1.211), encoded by NZ_CP016211_1_11580693_11578555 or NZ_CP016211_1_3588381_3586270. KEGG R07936; MetaNetX MNXR111519.
- Acetyl-CoA + (4Z,7Z,10Z,13Z,16Z)-Docosapentaenoyl-CoA <=> CoA + (6Z,9Z,12Z,15Z,18Z)-3-Oxotetracosapenta-6,9,12,15,18-enoyl-CoA in the cytosol. rxn07743 (EC 2.3.1.16), encoded by NZ_CP016211_1_11582027_11580759 or NZ_CP016211_1_11746263_11747450. KEGG R07953; MetaNetX MNXR111536.
- NAD + (6Z,9Z,12Z,15Z,18Z)-3-Hydroxytetracosapenta-6,9,12,15,18-enoyl-CoA <=> H+ + NADH + (6Z,9Z,12Z,15Z,18Z)-3-Oxotetracosapenta-6,9,12,15,18-enoyl-CoA in the cytosol. rxn07742 (EC 1.1.1.35, 1.1.1.211), encoded by NZ_CP016211_1_11580693_11578555 or NZ_CP016211_1_3588381_3586270. KEGG R07952; MetaNetX MNXR111535.
- CoA + 7-Methyl-3-oxo-6-octenoyl-CoA <=> Acetyl-CoA + 5-Methylhex-4-enoyl-CoA in the cytosol. 7-methyl-3-oxo-6-octenoyl-CoA:acetyl-CoA C-acyltransferase (EC 2.3.1.16), encoded by NZ_CP016211_1_11582027_11580759 or NZ_CP016211_1_11746263_11747450. KEGG R08091; MetaNetX MNXR111670.
- CoA + 5-Methyl-3-oxo-4-hexenoyl-CoA <=> H+ + Acetyl-CoA + Dimethylacryloyl-CoA in the cytosol. 3-methylcrotonyl-CoA:acetyl-CoA C-acyltransferase (EC 2.3.1.16), encoded by NZ_CP016211_1_11582027_11580759 or NZ_CP016211_1_11746263_11747450. KEGG R08095; MetaNetX MNXR111674.
- 3-Hydroxyisovaleryl-CoA <=> H+ + H2O + Dimethylacryloyl-CoA in the cytosol. 3-Hydroxyisopentyl-CoA hydro-lyase (EC 4.2.1.17), encoded by NZ_CP016211_1_11580693_11578555 or NZ_CP016211_1_3588339_3586228. KEGG R04137; MetaNetX MNXR97882.
- ATP + CoA + Butyrate => H+ + AMP + PPi + Butyryl-CoA in the cytosol. Butanoate:CoA ligase (AMP-forming) (EC 6.2.1.3), encoded by NZ_CP016211_1_3178765_3177107 or NZ_CP016211_1_8035428_8036978. KEGG R01176; MetaNetX MNXR106852.
- ATP + CoA + Palmitate => H+ + AMP + PPi + Palmitoyl-CoA in the cytosol. Palmitate:CoA ligase (AMP-forming) (EC 6.2.1.3), encoded by NZ_CP016211_1_3178765_3177107 or NZ_CP016211_1_8035428_8036978. KEGG R01280; MetaNetX MNXR99153.
- H+ + FAD + Palmitoyl-CoA => FADH2 + (2E)-Hexadecenoyl-CoA in the cytosol. Palmitoyl-CoA:oxygen 2-oxidoreductase (EC 1.3.8.8), encoded by NZ_CP016211_1_11439635_11440999 or NZ_CP016211_1_2765783_2763960. KEGG R01279; MetaNetX MNXR95301.
- (S)-3-Hydroxyhexadecanoyl-CoA <=> H2O + (2E)-Hexadecenoyl-CoA in the cytosol. (S)-3-Hydroxyhexadecanoyl-CoA hydro-lyase (EC 4.2.1.74), encoded by NZ_CP016211_1_11580693_11578555 or NZ_CP016211_1_3588339_3586228. KEGG R04738; MetaNetX MNXR97892.
- O2 + 2 Isobutyryl-CoA => 2 H2O + 2 Methacrylyl-CoA in the cytosol. 2-Methylpropanoyl-CoA:oxygen 2,3-oxidoreductase (EC 1.3.8.1), encoded by NZ_CP016211_1_11439635_11440999 or NZ_CP016211_1_2765783_2763960.
- H2O + Methacrylyl-CoA <=> (S)-3-Hydroxyisobutyryl-CoA in the cytosol. (S)-3-Hydroxyisobutyryl-CoA hydro-lyase (EC 4.2.1.17), encoded by NZ_CP016211_1_11580693_11578555 or NZ_CP016211_1_3588339_3586228. MetaNetX MNXR97885.
- H+ + H2O + Methacrylyl-CoA <=> 3-Hydroxyisobutyryl-CoA in the cytosol. Enoyl-CoA hydratase (EC 4.2.1.17), encoded by NZ_CP016211_1_11580693_11578555 or NZ_CP016211_1_3588339_3586228.
- (S)-3-Hydroxybutyryl-CoA <=> H2O + Crotonyl-CoA in the cytosol. (S)-3-Hydroxybutanoyl-CoA hydro-lyase (EC 4.2.1.55), no gene assigned. KEGG R03026; MetaNetX MNXR97883.
- Crotonyl-CoA + FADH2 => H+ + FAD + Butyryl-CoA in the cytosol. Butanoyl-CoA:oxygen 2-oxidoreductase (EC 1.3.8.1), encoded by NZ_CP016211_1_11439635_11440999 or NZ_CP016211_1_2765783_2763960. KEGG R01175; MetaNetX MNXR95302.
- (R)-3-Hydroxybutanoyl-CoA <=> H2O + Crotonyl-CoA in the cytosol. (3R)-3-Hydroxybutanoyl-CoA hydro-lyase (EC 4.2.1.55), no gene assigned. KEGG R03027; MetaNetX MNXR107898.
- H+ + H2O + Crotonyl-CoA <=> 3-Hydroxybutanoyl-CoA in the cytosol. rxn03874 (EC 4.2.1.55), no gene assigned. KEGG R05595; MetaNetX MNXR109706.
- 3-Hydroxypropanoyl-CoA <=> H2O + Acrylyl-CoA in the cytosol. 3-Hydroxypropionyl-CoA hydro-lyase (EC 4.2.1.17), encoded by NZ_CP016211_1_11580693_11578555 or NZ_CP016211_1_3588339_3586228. KEGG R03045; MetaNetX MNXR100691.
- O2 + 2 2-Methylbutyryl-CoA => 2 H2O + 2 Tiglyl-CoA in the cytosol. (S)-2-methylbutanoyl-CoA:oxygen 2,3-oxidoreductase (EC 1.3.8.1), encoded by NZ_CP016211_1_11439635_11440999 or NZ_CP016211_1_2765783_2763960.
- 2-methyl-3-hydroxy-butyryl-CoA <=> H2O + Tiglyl-CoA in the cytosol. (2S,3S)-3-Hydroxy-2-methylbutanoyl-CoA hydro-liase (EC 4.2.1.17), encoded by NZ_CP016211_1_11580693_11578555 or NZ_CP016211_1_3588339_3586228. KEGG R04204; MetaNetX MNXR97894.
- H+ + H2O + Tiglyl-CoA <=> 3-Hydroxy-2-methyl-butyryl-CoA in the cytosol. Enoyl-CoA-hydratase-1 (EC 4.2.1.17), encoded by NZ_CP016211_1_11580693_11578555 or NZ_CP016211_1_3588339_3586228.
- (3Z)-Dodecenoyl-CoA <=> H+ + (2E)-Dodecenoyl-CoA in the cytosol. 3-cis-Dodecenoyl-CoA delta3-cis-delta2-trans-isomerase (EC 5.3.3.8), encoded by NZ_CP016211_1_11580717_11578552 or NZ_CP016211_1_3588339_3586228. KEGG R04100; MetaNetX MNXR108657.
- H+ + FAD + Lauroyl-CoA <=> FADH2 + (2E)-Dodecenoyl-CoA in the cytosol. Lauroyl-CoA:(acceptor) 2,3-oxidoreductase (EC 1.3.8.8), encoded by NZ_CP016211_1_11439635_11440999 or NZ_CP016211_1_2765783_2763960. KEGG R03857; MetaNetX MNXR95299.
- (S)-3-Hydroxydodecanoyl-CoA <=> H2O + (2E)-Dodecenoyl-CoA in the cytosol. (S)-3-Hydroxydodecanoyl-CoA hydro-lyase (EC 4.2.1.74), encoded by NZ_CP016211_1_11580693_11578555 or NZ_CP016211_1_3588339_3586228. KEGG R04170; MetaNetX MNXR97890.
- (S)-Hydroxydecanoyl-CoA <=> H2O + (2E)-Decenoyl-CoA in the cytosol. (S)-Hydroxydecanoyl-CoA hydro-lyase (EC 4.2.1.74), encoded by NZ_CP016211_1_11580693_11578555 or NZ_CP016211_1_3588339_3586228. KEGG R04744; MetaNetX MNXR97889.
- H+ + FAD + Decanoyl-CoA <=> FADH2 + (2E)-Decenoyl-CoA in the cytosol. Decanoyl-CoA:(acceptor) 2,3-oxidoreductase (EC 1.3.8.8), encoded by NZ_CP016211_1_11439635_11440999 or NZ_CP016211_1_2765783_2763960. KEGG R04754; MetaNetX MNXR109095.
- (S)-Hydroxyoctanoyl-CoA <=> H2O + (2E)-Octenoyl-CoA in the cytosol. (S)-Hydroxyoctanoyl-CoA hydro-lyase (EC 4.2.1.74), encoded by NZ_CP016211_1_11580693_11578555 or NZ_CP016211_1_3588339_3586228. KEGG R04746; MetaNetX MNXR97888.
- H+ + FAD + Octanoyl-CoA <=> FADH2 + (2E)-Octenoyl-CoA in the cytosol. Octanoyl-CoA:oxygen 2-oxidoreductase (EC 1.3.8.8), encoded by NZ_CP016211_1_11439635_11440999 or NZ_CP016211_1_2765783_2763960. KEGG R03777; MetaNetX MNXR95304.
- (S)-Hydroxyhexanoyl-CoA <=> H2O + (2E)-Hexenoyl-CoA in the cytosol. (S)-Hydroxyhexanoyl-CoA hydro-lyase (EC 4.2.1.74), encoded by NZ_CP016211_1_11580693_11578555 or NZ_CP016211_1_3588339_3586228. KEGG R04749; MetaNetX MNXR97886.
- H+ + FAD + Hexanoyl-CoA <=> FADH2 + (2E)-Hexenoyl-CoA in the cytosol. Hexanoyl-CoA:(acceptor) 2,3-oxidoreductase (EC 1.3.8.8), encoded by NZ_CP016211_1_11439635_11440999 or NZ_CP016211_1_2765783_2763960. KEGG R04751; MetaNetX MNXR109093.
- cis,cis-3,6-Dodecadienoyl-CoA <=> trans,cis-Lauro-2,6-dienoyl-CoA in the cytosol. cis,cis-3,6-Dodecadienoyl-CoA delta3-cis-delta2-trans-isomerase (EC 5.3.3.8), encoded by NZ_CP016211_1_11580717_11578552 or NZ_CP016211_1_3588339_3586228. KEGG R04756; MetaNetX MNXR109096.
- NAD + 3alpha,7alpha,24-Trihydroxy-5beta-cholestanoyl-CoA <=> H+ + NADH + 3alpha,7alpha-Dihydroxy-5beta-24-oxocholestanoyl-CoA in the cytosol. 3alpha,7alpha,24-trihydroxy-5beta-cholestanoyl-CoA:NAD+ oxidoreductase (EC 1.1.1.35), encoded by NZ_CP016211_1_11580693_11578555 or NZ_CP016211_1_3588381_3586222. KEGG R04810; MetaNetX MNXR109134.
- CoA + 3alpha,7alpha-Dihydroxy-5beta-24-oxocholestanoyl-CoA => Propionyl-CoA + Chenodeoxyglycocholoyl-CoA in the cytosol. acetyl-CoA C-acyltransferase, putative / 3-ketoacyl-CoA thiolase, putative (EC 2.3.1.16), encoded by NZ_CP016211_1_11582027_11580759 or NZ_CP016211_1_11746263_11747450.
- NAD + 3alpha,7alpha,12alpha,24-Tetrahydroxy-5beta-cholestanoyl-CoA <=> H+ + NADH + 3alpha,7alpha,12alpha-Trihydroxy-5beta-24-oxocholestanoyl-CoA in the cytosol. 3alpha,7alpha,12alpha,24-tetrahydroxy-5beta-cholestanoyl-CoA:NAD+ oxidoreductase (EC 1.1.1.35), encoded by NZ_CP016211_1_11580693_11578555 or NZ_CP016211_1_3588381_3586222. KEGG R04812; MetaNetX MNXR109136.
- NAD + (24R,25R)-3alpha,7alpha,12alpha,24-Tetrahydroxy-5beta-cholestan-26- oyl-CoA <=> H+ + NADH + 3alpha,7alpha,12alpha-Trihydroxy-5beta-24-oxocholestanoyl-CoA in the cytosol. 3alpha,7alpha,12alpha,24-tetrahydroxy-5beta-cholestanoyl-CoA:NAD+ oxidoreductase (EC 1.1.1.35), encoded by NZ_CP016211_1_11580693_11578555 or NZ_CP016211_1_3588381_3586222.
- NAD + (Hydroxymethylphenyl)succinyl-CoA <=> H+ + NADH + Benzoylsuccinyl-CoA in the cytosol. (3S)-3-Hydroxyacyl-CoA:NAD+ oxidoreductase (EC 1.1.1.35), encoded by NZ_CP016211_1_11580693_11578555 or NZ_CP016211_1_3588381_3586222. KEGG R05575; MetaNetX MNXR109693.
- H2O + cis-2-Methyl-5-isopropylhexa-2,5-dienoyl-CoA <=> 3-Hydroxy-2,6-dimethyl-5-methylene-heptanoyl-CoA in the cytosol. cis-2-Methyl-5-isopropylhexa-2,5-dienoyl-CoA hydro-lyase (EC 4.2.1.17), encoded by NZ_CP016211_1_11580693_11578555 or NZ_CP016211_1_3588339_3586228. KEGG R06411; MetaNetX MNXR110228.
- H2O + trans-2-Methyl-5-isopropylhexa-2,5-dienoyl-CoA <=> 3-Hydroxy-2,6-dimethyl-5-methylene-heptanoyl-CoA in the cytosol. trans-2-Methyl-5-isopropylhexa-2,5-dienoyl-CoA hydro-lyase (EC 4.2.1.17), encoded by NZ_CP016211_1_11580693_11578555 or NZ_CP016211_1_3588339_3586228. KEGG R06412; MetaNetX MNXR110229.
- H+ + NADH + 3-Oxoadipyl-CoA => NAD + (3S)-3-Hydroxyadipyl-CoA in the cytosol. (S)-3-hydroxyacyl-CoA:NAD+ oxidoreductase (EC 1.1.1.35), encoded by NZ_CP016211_1_11580693_11578555 or NZ_CP016211_1_3588381_3586222. KEGG R06941; MetaNetX MNXR100555.
- H2O + 5-Carboxy-2-pentenoyl-CoA <=> H+ + (3S)-3-Hydroxyadipyl-CoA in the cytosol. (3S)-3-hydroxyacyl-CoA hydro-lyase (EC 4.2.1.17), encoded by NZ_CP016211_1_11580693_11578555 or NZ_CP016211_1_3588339_3586228. MetaNetX MNXR110666.
- ATP + CoA + fa1 => AMP + PPi + fa1coa in the cytosol. FACOAL140(ISO) (EC 6.2.1.3), encoded by NZ_CP016211_1_3178765_3177107 or NZ_CP016211_1_8035428_8036978.
- ATP + CoA + fa4 => AMP + PPi + fa4coa in the cytosol. FACOAL150(anteiso) (EC 6.2.1.3), encoded by NZ_CP016211_1_3178765_3177107 or NZ_CP016211_1_8035428_8036978.
- ATP + CoA + fa3 => AMP + PPi + fa3coa in the cytosol. FACOAL150(ISO) (EC 6.2.1.3), encoded by NZ_CP016211_1_3178765_3177107 or NZ_CP016211_1_8035428_8036978.
- ATP + CoA + fa6 => AMP + PPi + fa6coa in the cytosol. FACOAL160(ISO) (EC 6.2.1.3), encoded by NZ_CP016211_1_3178765_3177107 or NZ_CP016211_1_8035428_8036978.
- ATP + CoA + fa12 => AMP + PPi + fa12coa in the cytosol. FACOAL170(anteiso) (EC 6.2.1.3), encoded by NZ_CP016211_1_3178765_3177107 or NZ_CP016211_1_8035428_8036978.
- ATP + CoA + fa11 => AMP + PPi + fa11coa in the cytosol. FACOAL170(ISO) (EC 6.2.1.3), encoded by NZ_CP016211_1_3178765_3177107 or NZ_CP016211_1_8035428_8036978.
- ATP + CoA + Myristic acid => H+ + AMP + PPi + Myristoyl-CoA in the cytosol. acyl-coenzyme A ligase (EC 6.2.1.3), encoded by NZ_CP016211_1_3178765_3177107 or NZ_CP016211_1_8035428_8036978.
- (S)-3-Hydroxyacyl-CoA <=> H2O + trans-2-Enoyl-CoA in the cytosol. (3S)-3-Hydroxyacyl-CoA hydro-lyase (EC 4.2.1.74), encoded by NZ_CP016211_1_11580693_11578555 or NZ_CP016211_1_3588339_3586228. KEGG R02685; MetaNetX MNXR107667.
- (R)-3-Hydroxyacyl-CoA <=> H2O + cis-2,3-Dehydroacyl-CoA in the cytosol. (3R)-3-Hydroxyacyl-CoA hydro-lyase (EC 4.2.1.17), encoded by NZ_CP016211_1_11580693_11578555 or NZ_CP016211_1_3588339_3586228. KEGG R03224; MetaNetX MNXR108030.
- 3-Hydroxy-OPC8-CoA <=> H2O + trans-2-Enoyl-OPC8-CoA in the cytosol. rxn07679 (EC 4.2.1.74), encoded by NZ_CP016211_1_11580693_11578555 or NZ_CP016211_1_3588339_3586228. KEGG R07889; MetaNetX MNXR111472.
- 3-Hydroxy-OPC6-CoA <=> H2O + trans-2-Enoyl-OPC6-CoA in the cytosol. rxn07683 (EC 4.2.1.74), encoded by NZ_CP016211_1_11580693_11578555 or NZ_CP016211_1_3588339_3586228. KEGG R07893; MetaNetX MNXR111476.
- 3-Hydroxy-OPC4-CoA <=> H2O + trans-2-Enoyl-OPC4-CoA in the cytosol. rxn07687 (EC 4.2.1.74), encoded by NZ_CP016211_1_11580693_11578555 or NZ_CP016211_1_3588339_3586228. KEGG R07897; MetaNetX MNXR111480.
- H2O + (2E)-5-Methylhexa-2,4-dienoyl-CoA <=> 3-Hydroxy-5-methylhex-4-enoyl-CoA in the cytosol. 3-hydroxy-5-methylhex-4-enoyl-CoA hydro-lyase (EC 4.2.1.17), encoded by NZ_CP016211_1_11580693_11578555 or NZ_CP016211_1_3588339_3586228. KEGG R08093; MetaNetX MNXR111672.
- NAD + 3-Hydroxy-5-methylhex-4-enoyl-CoA <=> H+ + NADH + 5-Methyl-3-oxo-4-hexenoyl-CoA in the cytosol. 3-hydroxy-5-methylhex-4-enoyl-CoA:NAD+ oxidoreductase (EC 1.1.1.35), encoded by NZ_CP016211_1_11580693_11578555 or NZ_CP016211_1_3588381_3586222. KEGG R08094; MetaNetX MNXR111673.
- (S)-3-Hydroxyoctadecanoyl-CoA <=> H2O + (2E)-Octadecenoyl-CoA in the cytosol. 3-hydroxyacyl-CoA dehydratase (3-hydroxyoctadecanoyl-CoA) (EC 4.2.1.17), encoded by NZ_CP016211_1_11580693_11578555 or NZ_CP016211_1_3588339_3586228.
- ATP [cytosol] + CoA [cytosol] + H+ [extracellular space] + Decanoate [extracellular space] => 2 H+ [cytosol] + AMP [cytosol] + PPi [cytosol] + Decanoyl-CoA [cytosol]. fatty-acid-CoA ligase (decanoate transport via vectoral Co-A coupling) (EC 6.2.1.3), encoded by NZ_CP016211_1_3178765_3177107 or NZ_CP016211_1_8035428_8036978.
- ATP [cytosol] + CoA [cytosol] + H+ [extracellular space] + ddca [extracellular space] => 2 H+ [cytosol] + AMP [cytosol] + PPi [cytosol] + Lauroyl-CoA [cytosol]. fatty-acid-CoA ligase (dodecanoate transport via vectoral Co-A coupling) (EC 6.2.1.3), encoded by NZ_CP016211_1_3178765_3177107 or NZ_CP016211_1_8035428_8036978.
- ATP [cytosol] + CoA [cytosol] + H+ [extracellular space] + Myristic acid [extracellular space] => 2 H+ [cytosol] + AMP [cytosol] + PPi [cytosol] + Myristoyl-CoA [cytosol]. fatty-acid-CoA ligase (tetradecanoate transport via vectoral Co-A coupling) (EC 6.2.1.3), encoded by NZ_CP016211_1_3178765_3177107 or NZ_CP016211_1_8035428_8036978.
- ATP [cytosol] + CoA [cytosol] + H+ [extracellular space] + tetradecenoate [extracellular space] => H+ [cytosol] + AMP [cytosol] + PPi [cytosol] + Tetradecenoyl-CoA [cytosol]. fatty-acid-CoA ligase (tetradecenoate transport via vectoral Co-A coupling) (EC 6.2.1.3), encoded by NZ_CP016211_1_3178765_3177107 or NZ_CP016211_1_8035428_8036978.
- Tetradecenoyl-CoA => H+ + (2E)-Tetradecenoyl-CoA in the cytosol. tetradecenoyl-coa cis-trans isomerization (EC 5.3.3.8), encoded by NZ_CP016211_1_11580717_11578552 or NZ_CP016211_1_3588339_3586228.
- ATP [cytosol] + CoA [cytosol] + H+ [extracellular space] + Palmitate [extracellular space] => 2 H+ [cytosol] + AMP [cytosol] + PPi [cytosol] + Palmitoyl-CoA [cytosol]. fatty-acid-CoA ligase (hexadecanoate transport via vectoral Co-A coupling) (EC 6.2.1.3), encoded by NZ_CP016211_1_3178765_3177107 or NZ_CP016211_1_8035428_8036978.
- ATP [cytosol] + CoA [cytosol] + H+ [extracellular space] + hexadecenoate [extracellular space] => H+ [cytosol] + AMP [cytosol] + PPi [cytosol] + Hexadecenoyl-CoA [cytosol]. fatty-acid-CoA ligase (hexadecenoate transport via vectoral Co-A coupling) (EC 6.2.1.3), encoded by NZ_CP016211_1_3178765_3177107 or NZ_CP016211_1_8035428_8036978.
- Hexadecenoyl-CoA => H+ + (2E)-Hexadecenoyl-CoA in the cytosol. hexadecenoyl-coa cis-trans isomerization (EC 5.3.3.8), encoded by NZ_CP016211_1_11580717_11578552 or NZ_CP016211_1_3588339_3586228.
- ATP [cytosol] + CoA [cytosol] + H+ [extracellular space] + ocdca [extracellular space] => 2 H+ [cytosol] + AMP [cytosol] + PPi [cytosol] + strcoa [cytosol]. fatty-acid-CoA ligase (octadecanoate transport via vectoral Co-A coupling) (EC 6.2.1.3), encoded by NZ_CP016211_1_3178765_3177107 or NZ_CP016211_1_8035428_8036978.
- ATP [cytosol] + CoA [cytosol] + H+ [extracellular space] + octadecenoate [extracellular space] => H+ [cytosol] + AMP [cytosol] + PPi [cytosol] + Octadecenoyl-CoA [cytosol]. fatty-acid-CoA ligase (octadecenoate transport via vectoral Co-A coupling) (EC 6.2.1.3), encoded by NZ_CP016211_1_3178765_3177107 or NZ_CP016211_1_8035428_8036978.
- Octadecenoyl-CoA => (2E)-Octadecenoyl-CoA in the cytosol. Octadecenoyl-coa cis-trans isomerization (EC 5.3.3.8), encoded by NZ_CP016211_1_11580717_11578552 or NZ_CP016211_1_3588339_3586228.
- ATP [cytosol] + CoA [cytosol] + H+ [extracellular space] + Hexanoate [extracellular space] => 2 H+ [cytosol] + AMP [cytosol] + PPi [cytosol] + Hexanoyl-CoA [cytosol]. fatty-acid-CoA ligase (hexanoate transport via vectoral Co-A coupling) (EC 6.2.1.3), encoded by NZ_CP016211_1_3178765_3177107 or NZ_CP016211_1_8035428_8036978.
- ATP [cytosol] + CoA [cytosol] + H+ [extracellular space] + octanoate [extracellular space] => 2 H+ [cytosol] + AMP [cytosol] + PPi [cytosol] + Octanoyl-CoA [cytosol]. fatty-acid-CoA ligase (octanoate transport via vectoral Co-A coupling) (EC 6.2.1.3), encoded by NZ_CP016211_1_3178765_3177107 or NZ_CP016211_1_8035428_8036978.
- NAD + (S)-3-Hydroxyoctadecanoyl-CoA => H+ + NADH + 3-Oxostearoyl-CoA in the cytosol. 3-hydroxyacyl-CoA dehydrogenase (3-oxooctadecanoyl-CoA) (EC 1.1.1.35), encoded by NZ_CP016211_1_11580693_11578555 or NZ_CP016211_1_3588381_3586222.
- CoA + 3-Oxostearoyl-CoA => H+ + Acetyl-CoA + Palmitoyl-CoA in the cytosol. 3-ketoacyl-CoA thiolase (EC 2.3.1.16), encoded by NZ_CP016211_1_11582027_11580759 or NZ_CP016211_1_11746263_11747450.
- ATP + CoA + octanoate => H+ + AMP + PPi + Octanoyl-CoA in the cytosol. octanoyl-CoA ligase (EC 6.2.1.3), encoded by NZ_CP016211_1_3178765_3177107 or NZ_CP016211_1_8035428_8036978. MetaNetX MNXR99205.
- ATP + CoA + octadecynoate => AMP + PPi + Octadecynoyl-CoA in the cytosol. fatty-acid--CoA ligase (octadecynoate) (EC 6.2.1.3), encoded by NZ_CP016211_1_3178765_3177107 or NZ_CP016211_1_8035428_8036978.
- ATP + CoA + ocdca => H+ + AMP + PPi + strcoa in the cytosol. acyl-coenzyme A ligase (EC 6.2.1.3), encoded by NZ_CP016211_1_3178765_3177107 or NZ_CP016211_1_8035428_8036978. MetaNetX MNXR99164.
- ATP + CoA + ddca => H+ + AMP + PPi + Lauroyl-CoA in the cytosol. acyl-coenzyme A ligase (EC 6.2.1.3), encoded by NZ_CP016211_1_3178765_3177107 or NZ_CP016211_1_8035428_8036978. MetaNetX MNXR120051.
- ATP + CoA + Decanoate => H+ + AMP + PPi + Decanoyl-CoA in the cytosol. fatty-acid--CoA ligase (decanoate), peroxisomal (EC 6.2.1.3), encoded by NZ_CP016211_1_3178765_3177107 or NZ_CP016211_1_8035428_8036978. MetaNetX MNXR118203.
- ATP + CoA + Fatty acid (Iso-C16:1) <=> H+ + AMP + PPi + Iso-C16:1 CoA in the cytosol. fatty-acid--CoA ligase (Iso-C16:1) (EC 6.2.1.3), encoded by NZ_CP016211_1_3178765_3177107 or NZ_CP016211_1_8035428_8036978.
- ATP + CoA + Fatty acid (Anteiso-C17:1) <=> H+ + AMP + PPi + Anteiso-C17:1 CoA in the cytosol. fatty-acid--CoA ligase (anteiso-C17:1) (EC 6.2.1.3), encoded by NZ_CP016211_1_3178765_3177107 or NZ_CP016211_1_8035428_8036978.
- ATP + CoA + Fatty acid (Iso-C17:1) <=> H+ + AMP + PPi + Iso-C17:1 CoA in the cytosol. fatty-acid--CoA ligase (Iso-C17:1) (EC 6.2.1.3), encoded by NZ_CP016211_1_3178765_3177107 or NZ_CP016211_1_8035428_8036978.
- ATP + CoA + fa1 => AMP + PPi + Iso-C14:0 CoA in the cytosol. fatty-acid--CoA ligase (Iso-C14:0) (EC 6.2.1.3), encoded by NZ_CP016211_1_3178765_3177107 or NZ_CP016211_1_8035428_8036978.
- ATP + CoA + fa4 => AMP + PPi + Anteiso-C15:0 CoA in the cytosol. fatty-acid--CoA ligase (anteiso-C15:0) (EC 6.2.1.3), encoded by NZ_CP016211_1_3178765_3177107 or NZ_CP016211_1_8035428_8036978.
- ATP + CoA + fa3 => AMP + PPi + Iso-C15:0 CoA in the cytosol. fatty-acid--CoA ligase (Iso-C15:0) (EC 6.2.1.3), encoded by NZ_CP016211_1_3178765_3177107 or NZ_CP016211_1_8035428_8036978.
- ATP + CoA + fa6 => AMP + PPi + Iso-C16:0 CoA in the cytosol. fatty-acid--CoA ligase (Iso-C16:0) (EC 6.2.1.3), encoded by NZ_CP016211_1_3178765_3177107 or NZ_CP016211_1_8035428_8036978.
- ATP + CoA + fa11 => AMP + PPi + Iso-C17:0 CoA in the cytosol. fatty-acid--CoA ligase (Iso-C17:0) (EC 6.2.1.3), encoded by NZ_CP016211_1_3178765_3177107 or NZ_CP016211_1_8035428_8036978.
- ATP + CoA + Oleate => H+ + AMP + PPi + cis-octadec-9-enoyl-coa in the cytosol. acyl coa transferase (c18:1(c9)) (EC 6.2.1.3), encoded by NZ_CP016211_1_3178765_3177107 or NZ_CP016211_1_8035428_8036978. MetaNetX MNXR122919.
- NAD + (2R)-3-hydroxy-2-methylpropanoate <=> H+ + NADH + (2S)-2-methyl-3-oxopropanoate in the cytosol. 3-Hydroxy-2-methylpropanoate:NAD+ oxidoreductase (EC 1.1.1.35), encoded by NZ_CP016211_1_11580693_11578555 or NZ_CP016211_1_3588381_3586222.

Genes: NZ_CP016211_1_11582027_11580825, NZ_CP016211_1_11746248_11747453, NZ_CP016211_1_11976313_11975165, NZ_CP016211_1_12117659_12118888, NZ_CP016211_1_13986125_13987357, NZ_CP016211_1_3589610_3588408, NZ_CP016211_1_3790429_3789248, NZ_CP016211_1_11582027_11580759, NZ_CP016211_1_11746263_11747450, NZ_CP016211_1_11439635_11440999, NZ_CP016211_1_2765783_2763960, NZ_CP016211_1_3178765_3177107, NZ_CP016211_1_8035428_8036978, NZ_CP016211_1_11580693_11578555, NZ_CP016211_1_3588381_3586222, NZ_CP016211_1_3588339_3586228, NZ_CP016211_1_11580717_11578552, NZ_CP016211_1_3588381_3586270